Protein neddylation in Wuchereria bancrofti

Class: Protein modification. Proteins placed by automatic annotation (unreviewed entries).

Other members. Genes: WBA_LOCUS4273 (A0A3P7E2I3), WBA_LOCUS5035 (A0A3P7E6Y1)
